Organism: Desulfofarcimen acetoxidans DSM 771. Proteins placed by automatic annotation (unreviewed entries).

Sub-pathway: acetyl-CoA from acetate
Step 1 of 2: acetate kinase (EC 2.7.2.1). Genes: ackA (Dtox_1170, C8W573)
  acetate + ATP = acetyl phosphate + ADP [RHEA:11352]

Pathway: acetyl-CoA biosynthesis (metabolic intermediate biosynthesis) in Desulfofarcimen acetoxidans DSM 771.
